Organism: Ictidomys tridecemlineatus. Proteins placed by automatic annotation (unreviewed entries).

Sub-pathway: S-methyl-5-thio-alpha-D-ribose 1-phosphate from S-methyl-5'-thioadenosine (phosphorylase route)
Step 1 of 1: S-methyl-5'-thioadenosine phosphorylase (EC 2.4.2.28). Genes: MTAP (I3MMV7)
  S-methyl-5'-thioadenosine + phosphate = 5-(methylsulfanyl)-alpha-D-ribose 1-phosphate + adenine [RHEA:11852]

Sub-pathway: L-methionine from S-methyl-5-thio-alpha-D-ribose 1-phosphate
Step 1 of 6: S-methyl-5-thioribose-1-phosphate isomerase (EC 5.3.1.23). Genes: MRI1 (I3MW32)
  5-(methylsulfanyl)-alpha-D-ribose 1-phosphate = 5-(methylsulfanyl)-D-ribulose 1-phosphate [RHEA:19989]
Step 3 of 6: acireductone synthase (EC 3.1.3.77). Genes: ENOPH1 (I3MM24)
  5-methylsulfanyl-2,3-dioxopentyl phosphate + H2O = 1,2-dihydroxy-5-(methylsulfanyl)pent-1-en-3-one + phosphate [RHEA:21700]
Step 5 of 6: acireductone dioxygenase (Fe(2+)-requiring) (EC 1.13.11.54); acireductone dioxygenase (Ni(2+)-requiring) (EC 1.13.11.53). Genes: ADI1 (I3MZ57)
  1,2-dihydroxy-5-(methylsulfanyl)pent-1-en-3-one + O2 = 4-methylsulfanyl-2-oxobutanoate + formate + 2 H(+) [RHEA:24504]
  1,2-dihydroxy-5-(methylsulfanyl)pent-1-en-3-one + O2 = 3-(methylsulfanyl)propanoate + CO + formate + 2 H(+) [RHEA:14161]

Pathway: L-methionine biosynthesis via salvage pathway (amino-acid biosynthesis) in Ictidomys tridecemlineatus.
